One subsystem of Flavobacterium_frigidarium_A4_bc51_testmultiplegenomes (TheMEMOLab/SalmonMicrobialGenomeAtlas_SMGA), a genome-scale metabolic model of Flavobacterium frigidarium: 5 reactions and 7 genes.
The model file names no subsystems; reactions are grouped by the subsystem or pathway that their identifiers have in BiGG, VMH, KEGG or MetaCyc, so a group may be only a fragment of its pathway.

reaction | equation | compartment | EC | gene rule | PMID
Propionyladenylate CoA propionyltransferase | Coenzyme A + Propinol adenylate → H+ + AMP + Propanoyl-CoA | cytosol | 6.2.1.1, 6.2.1.17 | Flavobacterium_frigidarium_A4_bc51__testmultiplegenomes.RAST.CDS.1993 or Flavobacterium_frigidarium_A4_bc51__testmultiplegenomes.RAST.CDS.1992 or Flavobacterium_frigidarium_A4_bc51__testmultiplegenomes.RAST.CDS.593 | -
propanoyl CoA phosphate propanoyltransferase | Phosphate + Propanoyl-CoA ⇌ Coenzyme A + Propanoyl phosphate | cytosol | 2.3.1.-, 2.3.1.222, 2.3.1.8 | Flavobacterium_frigidarium_A4_bc51__testmultiplegenomes.RAST.CDS.166 | -
glycerone phosphate phosphate lyase methylglyoxal forming | Dihydroxyacetone phosphate → Phosphate + Methylglyoxal | cytosol | 4.2.3.3 | Flavobacterium_frigidarium_A4_bc51__testmultiplegenomes.RAST.CDS.1103 | -
R02528 | H+ + Nicotinamide adenine dinucleotide phosphate - reduced + Methylglyoxal ⇌ Nicotinamide adenine dinucleotide phosphate + Acetol cytosol | cytosol | 1.1.1.- | Flavobacterium_frigidarium_A4_bc51__testmultiplegenomes.RAST.CDS.2507 | -
Propane 1 3 diol NAD plus 1 oxidoreductase | H+ + Nicotinamide adenine dinucleotide - reduced + Propanal ⇌ Nicotinamide adenine dinucleotide + 1-Propanol | cytosol | 1.1.1.1, 1.1.1.202 | Flavobacterium_frigidarium_A4_bc51__testmultiplegenomes.RAST.CDS.1955 | -

Subsystem: Propanoate metabolism